Organism: Pontibacter korlensis. Proteins placed by automatic annotation (unreviewed entries).

Sub-pathway: malonyl-CoA from acetyl-CoA
Step 1 of 1: biotin carboxylase (EC 6.3.4.14). Genes: PKOR_17130 (A0A0E3ZGZ9)
  N(6)-biotinyl-L-lysyl-[protein] + hydrogencarbonate + ATP = N(6)-carboxybiotinyl-L-lysyl-[protein] + ADP + phosphate + H(+) [RHEA:13501]
Step 1 of 1: acetyl-CoA carboxytransferase (EC 2.1.3.15). Genes: accA (PKOR_18840, A0A0E3UY30), accD (PKOR_03800, A0A0E3UZN3)
  N(6)-carboxybiotinyl-L-lysyl-[protein] + acetyl-CoA = N(6)-biotinyl-L-lysyl-[protein] + malonyl-CoA [RHEA:54728]

Not placed at a step:
Other members. Genes: PKOR_19180 (A0A0E3UY55)

Pathway: malonyl-CoA biosynthesis (lipid metabolism) in Pontibacter korlensis.
